MapMan bin: RNA processing > RNA export > mRNA export regulation
Species: Marchantia polymorpha
Database: MapMan bin assignment (MapMan store resource 538)
Identifier: 16.3.4
Parent bin: RNA processing > RNA export
Child terms with annotated genes: RNA processing > RNA export > mRNA export regulation > ATP-dependent helicase (DBP5/LOS4) (1); RNA processing > RNA export > mRNA export regulation > regulatory protein (GLE1) of LOS4 helicase (1); RNA processing > RNA export > mRNA export regulation > regulatory protein (LNO1) (1)

RNA processing > RNA export > mRNA export regulation > ATP-dependent helicase (DBP5/LOS4) (1):
- mapoly0035s0045

RNA processing > RNA export > mRNA export regulation > regulatory protein (GLE1) of LOS4 helicase (1):
mapoly0004s0250

RNA processing > RNA export > mRNA export regulation > regulatory protein (LNO1) (1):
mapoly0022s0121
